CDP-diacylglycerol biosynthesis in Methylotenera versatilis 301

Class: Phospholipid metabolism. Proteins placed by automatic annotation (unreviewed entries).

Sub-pathway: CDP-diacylglycerol from sn-glycerol 3-phosphate
Step 3 of 3: phosphatidate cytidylyltransferase (EC 2.7.7.41). Genes: M301_1317 (D7DI15), M301_2183 (D7DL80)
  a 1,2-diacyl-sn-glycero-3-phosphate + CTP + H(+) = a CDP-1,2-diacyl-sn-glycerol + diphosphate [RHEA:16229]
